Selenocysteinyl-tRNA(Sec) biosynthesis in Altererythrobacter ishigakiensis

Class: Aminoacyl-tRNA biosynthesis. Proteins placed by automatic annotation (unreviewed entries).

Sub-pathway: L-seryl-tRNA(Sec) from L-serine and tRNA(Sec)
Step 1 of 1: serine--tRNA ligase (EC 6.1.1.11). Genes: serS (JN10_0984, A0A562UUR5)
  tRNA(Ser) + L-serine + ATP = L-seryl-tRNA(Ser) + AMP + diphosphate + H(+) [RHEA:12292]
  tRNA(Sec) + L-serine + ATP = L-seryl-tRNA(Sec) + AMP + diphosphate + H(+) [RHEA:42580]
